Organism: Lactuca sativa
Source: LettuceCyc enzyme list, placed on PMN pathways by enzyme name (computationally predicted pathway/genome database)

Steps:
1. a 2,3,4-saturated fatty acyl CoA + H2O => a 2,3,4-saturated fatty acid + coenzyme A + H+ (EC 3.1.2.20; location: periplasm (sensu Gram-negative Bacteria), cytosol)
   enzyme: acyl-CoA thioesterase, encoded by LSAT_1_V5_GN_2_40220, LSAT_1_V5_GN_2_39360, LSAT_1_V5_GN_5_176401, LSAT_1_V5_GN_7_4420, LSAT_1_V5_GN_7_4460, LSAT_1_V5_GN_1_35340, LSAT_1_V5_GN_9_25641, LSAT_1_V5_GN_9_25661

Genes (8): LSAT_1_V5_GN_2_40220, LSAT_1_V5_GN_2_39360, LSAT_1_V5_GN_5_176401, LSAT_1_V5_GN_7_4420, LSAT_1_V5_GN_7_4460, LSAT_1_V5_GN_1_35340, LSAT_1_V5_GN_9_25641, LSAT_1_V5_GN_9_25661

This is the pathway acyl-CoA hydrolysis

Identifier: PWY-5148
Synonyms: acyl-CoA thioesterase pathway
Pathway class: Fatty Acid and Lipid Biosynthesis
Evidence in the reference record: experimental

Summary (from the reference record of this pathway):
Acyl-CoA thioesterase hydrolyzes fatty acyl-CoAs to free fatty acids. In eukaryotes, the enzyme activity has been detected in the cytosol, ER, mitochondrion and peroxisome. In prokaryotes, the enzymes activity is localized in the periplasm and cytosol. The physiological roles of acyl-CoA thioesterase remain unclear. Works in animal and yeast shed some preliminary clue about the involvement of the enzyme in fatty acid oxidation. ACH2 is the first cloned plant acyl-CoA thioesterase[PMID 14660652]. The gene is highly expressed in mature tissues rather than in germinating seedlings where fatty acid beta-oxidation predominantly occurs. It indicates the role of ACH2 is not linked to fatty acid oxidation.
